Transferases: transferring one-carbon groups (EC 2.1) in the metabolic network rhea_DICDI of Dictyostelium discoideum (Social amoeba)

- caffeoyl-CoA O-methyltransferase: S-adenosyl-L-homocysteine + (E)-feruloyl-CoA + H(+) <=> S-adenosyl-L-methionine + (E)-caffeoyl-CoA [generic compartment 1]. Genes: omt5 or omt6 or omt1. EC 2.1.1.104
- resorcinol O-methyltransferase: S-adenosyl-L-homocysteine + H(+) + 3-methoxyphenol <=> S-adenosyl-L-methionine + resorcinol [generic compartment 1]. Genes: omt12. EC 2.1.1.n1
- methionine synthase: (6S)-5,6,7,8-tetrahydrofolate + L-methionine <=> (6S)-5-methyl-5,6,7,8-tetrahydrofolate + L-homocysteine [generic compartment 1]. Genes: mtr. EC 2.1.1.13
- 5-methyltetrahydropteroyltriglutamate--homocysteine S-methyltransferase: tetrahydropteroyltri-L-glutamate + L-methionine <=> L-homocysteine + 5-methyltetrahydropteroyltri-L-glutamate [generic compartment 1]. Genes: DDB_G0279211. EC 2.1.1.14
- phosphatidylethanolamine N-methyltransferase: S-adenosyl-L-homocysteine + a 1,2-diacyl-sn-glycero-3-phospho-N-methylethanolamine <=> a 1,2-diacyl-sn-glycero-3-phosphoethanolamine + S-adenosyl-L-methionine [generic compartment 1]. Genes: pemtA or pemtB. EC 2.1.1.17
- protein-L-isoaspartate(D-aspartate) O-methyltransferase: [protein]-L-isoaspartate alpha-methyl ester + S-adenosyl-L-homocysteine <=> [protein]-L-isoaspartate + S-adenosyl-L-methionine [generic compartment 1]. Genes: pcmA. EC 2.1.1.77
- DNA (cytosine-5-)-methyltransferase: a 2'-deoxycytidine in DNA + S-adenosyl-L-methionine <=> a 5-methyl-2'-deoxycytidine in DNA + S-adenosyl-L-homocysteine [generic compartment 1]. Genes: dnmA. EC 2.1.1.37
- phosphoribosylglycinamide formyltransferase 1: N(2)-formyl-N(1)-(5-phospho-beta-D-ribosyl)glycinamide + (6S)-5,6,7,8-tetrahydrofolate + H(+) <=> N(1)-(5-phospho-beta-D-ribosyl)glycinamide + (6R)-10-formyltetrahydrofolate [generic compartment 1]. Genes: purN. EC 2.1.2.2
- aminomethyltransferase: N(6)-[(R)-dihydrolipoyl]-L-lysyl-[protein] + (6R)-5,10-methylene-5,6,7,8-tetrahydrofolate + NH4(+) <=> N(6)-[(R)-S(8)-aminomethyldihydrolipoyl]-L-lysyl-[protein] + (6S)-5,6,7,8-tetrahydrofolate [generic compartment 1]. Genes: gcvT. EC 2.1.2.10
- protein-histidine N-methyltransferase: N(tele)-methyl-L-histidyl-[protein] + S-adenosyl-L-homocysteine <=> L-histidyl-[protein] + S-adenosyl-L-methionine [generic compartment 1]. Genes: DDB_G0270580. EC 2.1.1.85
- protein-S-isoprenylcysteine O-methyltransferase: [protein]-C-terminal S-[(2E,6E)-farnesyl]-L-cysteine + S-adenosyl-L-methionine <=> [protein]-C-terminal S-[(2E,6E)-farnesyl]-L-cysteine methyl ester + S-adenosyl-L-homocysteine [generic compartment 1]. Genes:  , . EC 2.1.1.100
- 2-methoxy-6-polyprenyl-1,4-benzoquinol methylase: a 2-methoxy-6-(all-trans-polyprenyl)benzene-1,4-diol + S-adenosyl-L-methionine <=> a 5-methoxy-2-methyl-3-(all-trans-polyprenyl)benzene-1,4-diol + S-adenosyl-L-homocysteine [generic compartment 1]. Genes: coq5. EC 2.1.1.201
- phosphatidyl-N-methylethanolamine N-methyltransferase: S-adenosyl-L-homocysteine + a 1,2-diacyl-sn-glycero-3-phospho-N,N-dimethylethanolamine <=> S-adenosyl-L-methionine + a 1,2-diacyl-sn-glycero-3-phospho-N-methylethanolamine [generic compartment 1]. Genes: pemtA or pemtB. EC 2.1.1.71
- phosphatidyl-N-methylethanolamine N-methyltransferase: S-adenosyl-L-homocysteine + a 1,2-diacyl-sn-glycero-3-phosphocholine <=> S-adenosyl-L-methionine + a 1,2-diacyl-sn-glycero-3-phospho-N,N-dimethylethanolamine [generic compartment 1]. Genes: pemtA or pemtB. EC 2.1.1.71
- tRNA:m(4)X modification enzyme: cytidine(4) in tRNA(Pro) + S-adenosyl-L-methionine <=> 2'-O-methylcytidine(4) in tRNA(Pro) + S-adenosyl-L-homocysteine [generic compartment 1]. Genes: DDB_G0293682. EC 2.1.1.225
- tRNA (guanine(37)-N(1))-methyltransferase: guanosine(37) in tRNA + S-adenosyl-L-methionine <=> N(1)-methylguanosine(37) in tRNA + S-adenosyl-L-homocysteine [generic compartment 1]. Genes: trmt5. EC 2.1.1.228
- tRNA (cytidine(32)/guanosine(34)-2'-O)-methyltransferase: cytidine(32)/guanosine(34) in tRNA + 2 S-adenosyl-L-methionine <=> 2'-O-methylcytidine(32)/2'-O-methylguanosine(34) in tRNA + 2 S-adenosyl-L-homocysteine [generic compartment 1]. Genes: fsjA. EC 2.1.1.205
- diphthine methyl ester synthase: diphthine methyl ester-[translation elongation factor 2] + 4 S-adenosyl-L-homocysteine <=> 2-[(3S)-amino-3-carboxypropyl]-L-histidyl-[translation elongation factor 2] + 4 S-adenosyl-L-methionine [generic compartment 1]. Genes: dph5. EC 2.1.1.314
- tRNA (guanine(46)-N(7))-methyltransferase: N(7)-methylguanosine(46) in tRNA + S-adenosyl-L-homocysteine <=> guanosine(46) in tRNA + S-adenosyl-L-methionine [generic compartment 1]. Genes: mettl1. EC 2.1.1.33
- 18S rRNA (adenine(1779)-N(6)/adenine(1780)-N(6))-dimethyltransferase: adenosine(1779)/adenosine(1780) in 18S rRNA + 4 S-adenosyl-L-methionine <=> N(6)-dimethyladenosine(1779)/N(6)-dimethyladenosine(1780) in 18S rRNA + 4 S-adenosyl-L-homocysteine [generic compartment 1]. Genes: dimt1l. EC 2.1.1.183
- tRNA (adenine(58)-N(1))-methyltransferase: adenosine(58) in tRNA + S-adenosyl-L-methionine <=> N(1)-methyladenosine(58) in tRNA + S-adenosyl-L-homocysteine [generic compartment 1]. Genes: trmt61. EC 2.1.1.220
- tRNA:m(4)X modification enzyme: cytidine(4) in tRNA(Gly)(GCC) + S-adenosyl-L-methionine <=> 2'-O-methylcytidine(4) in tRNA(Gly)(GCC) + S-adenosyl-L-homocysteine [generic compartment 1]. Genes: DDB_G0293682. EC 2.1.1.225
- tRNA:m(4)X modification enzyme: adenosine(4) in tRNA(His) + S-adenosyl-L-methionine <=> 2'-O-methyladenosine(4) in tRNA(His) + S-adenosyl-L-homocysteine [generic compartment 1]. Genes: DDB_G0293682. EC 2.1.1.225
- 3-demethylubiquinol 3-O-methyltransferase: a 3-demethylubiquinol + S-adenosyl-L-methionine <=> a ubiquinol + S-adenosyl-L-homocysteine [generic compartment 1]. Genes: coq3. EC 2.1.1.64
- polyprenyldihydroxybenzoate methyltransferase: a 3,4-dihydroxy-5-(all-trans-polyprenyl)benzoate + S-adenosyl-L-methionine <=> a 4-hydroxy-3-methoxy-5-(all-trans-polyprenyl)benzoate + S-adenosyl-L-homocysteine [generic compartment 1]. Genes: coq3. EC 2.1.1.114
- type I protein arginine methyltransferase: L-arginyl-[protein] + 2 S-adenosyl-L-methionine <=> N(omega),N(omega)-dimethyl-L-arginyl-[protein] + 2 S-adenosyl-L-homocysteine [generic compartment 1]. Genes: prmt1 or prmt2. EC 2.1.1.319
- type II protein arginine methyltransferase: L-arginyl-[protein] + 2 S-adenosyl-L-methionine <=> N(omega),N(omega)'-dimethyl-L-arginyl-[protein] + 2 S-adenosyl-L-homocysteine [generic compartment 1]. Genes: prmt5 or midA. EC 2.1.1.320
- U6 snRNA m(6)A methyltransferase: adenosine in U6 snRNA + S-adenosyl-L-methionine <=> N(6)-methyladenosine in U6 snRNA + S-adenosyl-L-homocysteine [generic compartment 1]. Genes: DDB_G0275203. EC 2.1.1.346
- protein N-terminal methyltransferase: N-terminal L-alanyl-L-prolyl-L-lysyl-[protein] + 3 S-adenosyl-L-methionine <=> N-terminal N,N,N-trimethyl-L-alanyl-L-prolyl-L-lysyl-[protein] + 3 S-adenosyl-L-homocysteine [generic compartment 1]. Genes: DDB_G0269658. EC 2.1.1.244
- protein N-terminal methyltransferase: N-terminal L-seryl-L-prolyl-L-lysyl-[protein] + 3 S-adenosyl-L-methionine <=> N-terminal N,N,N-trimethyl-L-seryl-L-prolyl-L-lysyl-[protein] + 3 S-adenosyl-L-homocysteine [generic compartment 1]. Genes: DDB_G0269658. EC 2.1.1.244
- protein N-terminal methyltransferase: N-terminal L-prolyl-L-prolyl-L-lysyl-[protein] + 2 S-adenosyl-L-methionine <=> N-terminal N,N-dimethyl-L-prolyl-L-prolyl-L-lysyl-[protein] + 2 S-adenosyl-L-homocysteine [generic compartment 1]. Genes: DDB_G0269658. EC 2.1.1.244
- [histone H3]-lysine(4) N-trimethyltransferase: N(6),N(6),N(6)-trimethyl-L-lysyl(4)-[histone H3] + 3 S-adenosyl-L-homocysteine <=> L-lysyl(4)-[histone H3] + 3 S-adenosyl-L-methionine [generic compartment 1]. Genes: set1. EC 2.1.1.354
- [histone H3]-lysine(79) N-trimethyltransferase: L-lysyl(79)-[histone H3] + 3 S-adenosyl-L-methionine <=> N(6),N(6),N(6)-trimethyl-L-lysyl(79)-[histone H3] + 3 S-adenosyl-L-homocysteine [generic compartment 1]. Genes: dotA. EC 2.1.1.360
- glycine hydroxymethyltransferase: (6S)-5,6,7,8-tetrahydrofolate + L-serine <=> (6R)-5,10-methylene-5,6,7,8-tetrahydrofolate + glycine + H2O [generic compartment 1]. Genes: shmt1 or shmt2. EC 2.1.2.1
- thymidylate synthase (FAD): (6S)-5,6,7,8-tetrahydrofolate + NADP(+) + dTMP <=> (6R)-5,10-methylene-5,6,7,8-tetrahydrofolate + NADPH + H(+) + dUMP [generic compartment 1]. Genes: thyA. EC 2.1.1.148
- phosphoribosylaminoimidazolecarboxamide formyltransferase: 5-amino-1-(5-phospho-beta-D-ribosyl)imidazole-4-carboxamide + (6R)-10-formyltetrahydrofolate <=> (6S)-5,6,7,8-tetrahydrofolate + 5-formamido-1-(5-phospho-D-ribosyl)imidazole-4-carboxamide [generic compartment 1]. Genes: purH. EC 2.1.2.3
- glutamate formimidoyltransferase: (6S)-5,6,7,8-tetrahydrofolate + N-formimidoyl-L-glutamate <=> 5-formimidoyltetrahydrofolate + L-glutamate [generic compartment 1]. Genes: ftcd. EC 2.1.2.5
- methyltransferase cap1: S-adenosyl-L-homocysteine + a 5'-end (N(7)-methyl 5'-triphosphoguanosine)-(2'-O-methyl-ribonucleoside) in mRNA <=> a 5'-end (N(7)-methyl 5'-triphosphoguanosine)-ribonucleoside in mRNA + S-adenosyl-L-methionine [generic compartment 1]. Genes: DDB_G0279593. EC 2.1.1.57
- sterol 24-C-methyltransferase: S-adenosyl-L-homocysteine + H(+) + fecosterol <=> S-adenosyl-L-methionine + zymosterol [generic compartment 1]. Genes: smt1. EC 2.1.1.41
- carnosine N-methyltransferase: S-adenosyl-L-homocysteine + H(+) + anserine <=> S-adenosyl-L-methionine + carnosine [generic compartment 1]. Genes: DDB_G0282239. EC 2.1.1.22
- aspartate carbamoyltransferase: L-aspartate + carbamoyl phosphate <=> N-carbamoyl-L-aspartate + H(+) + phosphate [generic compartment 1]. Genes: pyr1-3. EC 2.1.3.2
